Path2Models BMID000000141315: Pyrimidine metabolism
Organism: Trichomonas vaginalis G3
33 reactions and 59 genes.
The model assigns no subsystems; reactions are grouped by the KEGG pathway of their KEGG reaction, so a group may be only a fragment of its pathway. Arrows are two-way because the pipeline did not curate directions.

1. ATP:UDP phosphotransferase, EC 2.7.4.6
   H(+) + UDP + ATP <-> UTP (3-) + ADP  (intracellular)
   Genes: TVAG_293370 or TVAG_341380 or TVAG_498410

2. UTP:RNA uridylyltransferase, EC 2.7.7.48, 2.7.7.52, 2.7.7.6
   diphosphate(3-) + A 3'-phosphopolynucleotide <-> UTP (3-) + A 3'-phosphopolynucleotide  (intracellular)
   Genes: TVAG_016650 or TVAG_040880 or TVAG_074910 or TVAG_111540 or TVAG_113600 or TVAG_117450 or TVAG_118100 or TVAG_156540 or TVAG_172240 or TVAG_183050 or TVAG_186530 or TVAG_190340 or TVAG_200150 or TVAG_212550 or TVAG_221960 or TVAG_247430 or TVAG_328410 or TVAG_348020 or TVAG_352310 or TVAG_353520 or TVAG_379530 or TVAG_434510 or TVAG_482170 or TVAG_494320 or TVAG_591230

3. CTP:RNA cytidylyltransferase (DNA-directed), EC 2.7.7.48, 2.7.7.6
   A 3'-phosphopolynucleotide + CTP(3-) <-> diphosphate(3-) + A 3'-phosphopolynucleotide  (intracellular)
   Genes: TVAG_016650 or TVAG_040880 or TVAG_074910 or TVAG_111540 or TVAG_113600 or TVAG_117450 or TVAG_118100 or TVAG_156540 or TVAG_172240 or TVAG_183050 or TVAG_186530 or TVAG_190340 or TVAG_200150 or TVAG_212550 or TVAG_221960 or TVAG_247430 or TVAG_328410 or TVAG_348020 or TVAG_352310 or TVAG_353520 or TVAG_379530 or TVAG_434510 or TVAG_482170 or TVAG_494320 or TVAG_591230

4. Deoxycytidine triphosphate:DNA deoxynucleotidyltransferase (DNA-directed), EC 2.7.7.7
   diphosphate(3-) + DNA <-> dCTP(3-) + DNA  (intracellular)
   Genes: TVAG_029260 or TVAG_030780 or TVAG_038580 or TVAG_045980 or TVAG_091480 or TVAG_099330 or TVAG_197030 or TVAG_198840 or TVAG_233230 or TVAG_292080 or TVAG_292850 or TVAG_342390 or TVAG_328140

5. ATP:dCDP phosphotransferase, EC 2.7.4.6
   H(+) + ATP + dCDP <-> dCTP(3-) + ADP  (intracellular)
   Genes: TVAG_293370 or TVAG_341380 or TVAG_498410

6. deoxythymidine triphosphate:DNA deoxynucleotidyltransferase (DNA-directed), EC 2.7.7.7
   diphosphate(3-) + DNA <-> dTTP(3-) + DNA  (intracellular)
   Genes: TVAG_029260 or TVAG_030780 or TVAG_038580 or TVAG_045980 or TVAG_091480 or TVAG_099330 or TVAG_197030 or TVAG_198840 or TVAG_233230 or TVAG_292080 or TVAG_292850 or TVAG_342390 or TVAG_328140

7. ATP:dTDP phosphotransferase, EC 2.7.4.6
   H(+) + dTDP + ATP <-> dTTP(3-) + ADP  (intracellular)
   Genes: TVAG_293370 or TVAG_341380 or TVAG_498410

8. dTTP nucleotidohydrolase, EC 3.6.1.15, 3.6.1.39, 3.6.1.5
   H2O + dTTP(3-) <-> H(+) + dTDP + phosphate  (intracellular)
   Genes: TVAG_167570

9. ATP:dTMP phosphotransferase, EC 2.7.4.12, 2.7.4.9
   dTDP + ADP <-> dTMP + ATP  (intracellular)
   Genes: TVAG_134830 or TVAG_315260

10. 5,10-Methylenetetrahydrofolate:dUMP C-methyltransferase, EC 2.1.1.45
   (6R)-5,10-methylenetetrahydrofolate + dUMP <-> dTMP + dihydrofolate(2-)  (intracellular)
   Genes: TVAG_343240

11. dTDP phosphohydrolase, EC 3.1.3.2, 3.6.1.15, 3.6.1.5
   dTDP + H2O <-> H(+) + dTMP + phosphate  (intracellular)
   Genes: TVAG_167570

12. Thymidylate 5'-phosphohydrolase, EC 3.1.3.35, 3.1.3.5
   H2O + dTMP <-> thymidine + phosphate  (intracellular)
   Genes: TVAG_058750 or TVAG_144590 or TVAG_159750

13. ATP:thymidine 5'-phosphotransferase, EC 2.7.1.21
   H(+) + dTMP + ADP <-> ATP + thymidine  (intracellular)
   Genes: TVAG_050740 or TVAG_344830

14. UTP phosphohydrolase, EC 3.1.3.31, 3.1.3.8, 3.6.1.15, 3.6.1.28, 3.6.1.3, 3.6.1.39, 3.6.1.5, 3.6.1.6, 3.6.1.9, 3.6.3.44, 3.6.4.1, 3.6.4.12, 3.6.4.13, 3.6.4.2, 3.6.4.8, 3.6.4.9
   H(+) + H(+) + UDP + phosphate <-> UTP (3-) + H2O  (intracellular)
   Genes: TVAG_167570

15. UDP phosphohydrolase, EC 3.1.3.31, 3.6.1.15, 3.6.1.22, 3.6.1.42, 3.6.1.5, 3.6.1.6, 3.6.1.9, 3.6.4.9
   UDP + H2O <-> H(+) + UMP(2-) + phosphate  (intracellular)
   Genes: TVAG_167570

16. Uridine 5'-monophosphate phosphohydrolase, EC 3.1.3.1, 3.1.3.2, 3.1.3.25, 3.1.3.31, 3.1.3.5, 3.1.4.16
   H2O + UMP(2-) <-> uridine + phosphate  (intracellular)
   Genes: TVAG_058750 or TVAG_144590 or TVAG_159750

17. Uridine:phosphate alpha-D-ribosyltransferase, EC 2.4.2.2, 2.4.2.3
   uridine + phosphate <-> uracil + alpha-D-ribose 1-phosphate(2-)  (intracellular)
   Genes: TVAG_020130

18. 5,6-Dihydrouracil:NADP+ oxidoreductase, EC 1.3.1.1, 1.3.1.2
   H(+) + uracil + NADPH <-> NADP(+) + 5,6-dihydrouracil  (intracellular)
   Genes: TVAG_151830 or TVAG_338230

19. 5,6-Dihydrouracil:NAD+ oxidoreductase, EC 1.3.1.1
   H(+) + NADH(2-) + uracil <-> 5,6-dihydrouracil + NAD(+)  (intracellular)
   Genes: TVAG_151830 or TVAG_338230

20. 5,6-Dihydrothymine:NAD+ oxidoreductase, EC 1.3.1.1
   H(+) + NADH(2-) + thymine <-> 5,6-dihydrothymine + NAD(+)  (intracellular)
   Genes: TVAG_151830 or TVAG_338230

21. 5,6-Dihydrothymine:NADP+ oxidoreductase, EC 1.3.1.2
   H(+) + thymine + NADPH <-> NADP(+) + 5,6-dihydrothymine  (intracellular)
   Genes: TVAG_151830 or TVAG_338230

22. NADPH:oxidized-thioredoxin oxidoreductase, EC 1.6.4.5, 1.8.1.9
   H(+) + thioredoxin disulfide + NADPH <-> thioredoxin + NADP(+)  (intracellular)
   Genes: TVAG_125360 or TVAG_474980

23. deoxyuridine:orthophosphate 2-deoxy-D-ribosyltransferase, EC 2.4.2.1, 2.4.2.2, 2.4.2.23, 2.4.2.4
   2'-deoxyuridine + phosphate <-> uracil + 2-deoxy-alpha-D-ribose 1-phosphate(2-)  (intracellular)
   Genes: TVAG_127180 or TVAG_222920 or TVAG_454490

24. Cytidine aminohydrolase, EC 3.5.4.5
   H(+) + H2O + cytidine <-> NH4(+) + uridine  (intracellular)
   Genes: TVAG_135190

25. Deoxycytidine aminohydrolase, EC 3.5.4.14, 3.5.4.5
   H(+) + H2O + 2'-deoxycytidine <-> NH4(+) + 2'-deoxyuridine  (intracellular)
   Genes: TVAG_135190

26. ATP:deoxyuridine 5'-phosphotransferase, EC 2.7.1.21, 2.7.1.76
   H(+) + dUMP + ADP <-> ATP + 2'-deoxyuridine  (intracellular)
   Genes: TVAG_050740 or TVAG_344830

27. Cytidine-5'-monophosphate phosphohydrolase, EC 3.1.3.1, 3.1.3.2, 3.1.3.5
   H2O + CMP <-> cytidine + phosphate  (intracellular)
   Genes: TVAG_058750 or TVAG_144590 or TVAG_159750

28. 2'-Deoxycytidine 5'-monophosphate phosphohydrolase, EC 3.1.3.-, 3.1.3.5
   H2O + dCMP(2-) <-> 2'-deoxycytidine + phosphate  (intracellular)
   Genes: TVAG_058750 or TVAG_144590 or TVAG_159750

29. ATP:dUDP phosphotransferase, EC 2.7.4.6
   H(+) + ATP + dUDP <-> dUTP(3-) + ADP  (intracellular)
   Genes: TVAG_293370 or TVAG_341380 or TVAG_498410

30. ATP:dUMP phosphotransferase, EC 2.7.4.14, 2.7.4.22, 2.7.4.25, 2.7.4.4, 2.7.4.9, 2.7.4.-
   dUDP + ADP <-> dUMP + ATP  (intracellular)
   Genes: TVAG_134830 or TVAG_315260

31. CTP phosphohydrolase, EC 3.1.3.2, 3.1.3.8, 3.1.4.16, 3.1.4.37, 3.6.1.15, 3.6.1.28, 3.6.1.3, 3.6.1.5, 3.6.1.6, 3.6.1.9, 3.6.3.44, 3.6.4.1, 3.6.4.12, 3.6.4.13, 3.6.4.2, 3.6.4.8, 3.6.4.9
   H2O + CTP(3-) <-> H(+) + CDP + phosphate  (intracellular)
   Genes: TVAG_167570

32. ATP:CDP phosphotransferase, EC 2.7.4.3, 2.7.4.6
   H(+) + CDP + ATP <-> CTP(3-) + ADP  (intracellular)
   Genes: TVAG_293370 or TVAG_341380 or TVAG_498410

33. CDP phosphohydrolase, EC 3.1.3.2, 3.1.3.31, 3.1.4.16, 3.1.4.37, 3.6.1.15, 3.6.1.5, 3.6.1.6, 3.6.1.9, 3.6.4.9
   H2O + CDP <-> H(+) + CMP + phosphate  (intracellular)
   Genes: TVAG_167570